Siroheme biosynthesis in Cytobacillus depressus

Class: Porphyrin-containing compound metabolism. Proteins placed by automatic annotation (unreviewed entries).

Sub-pathway: sirohydrochlorin from precorrin-2
Step 1 of 1: precorrin-2 dehydrogenase (EC 1.3.1.76). Genes: F7731_17745 (A0A6L3V3W6)
  precorrin-2 + NAD(+) = sirohydrochlorin + NADH + 2 H(+) [RHEA:15613]
